Linear furanocoumarin biosynthesis

Organism: Galdieria sulphuraria
Source: Plant Reactome R-GSU-1119353; GO: coumarin biosynthetic process (GO:0009805)

Inferred computationally, by protein orthology, from the curated rice pathway; names of forms and residue numbers follow that pathway's proteins.

Parent pathway: Secondary metabolism

Steps:

1. umbelliferone+dimethylallyl-PP->demethylsuberosin+diphosphate
Inputs: umbelliferone + DMAPP
Outputs: demethylsuberosin + PPi
Takes place in: cytosol
Catalysed by: Gasu_03980, prenyltransferase activity (EC 2.5.1)
Where:
  DMAPP = prenyl diphosphate

Participating genes (1): Gasu_03980